NKAPD1
Organism: Homo sapiens
Evidence: text mining, prediction, high-throughput screens or automatic expansion of pathway diagrams; not curated as such by hand
Identifier: Q6ZUT1
Protein name: Uncharacterized protein NKAPD1

Text-mined or predicted regulation:
- Transcription factors without a cited paper, each regulates transcription of NKAPD1: E2F4, MITF [PAZAR, DoRothEA confidence D]